# Lipid metabolism > sphingolipid metabolism > ceramide biosynthesis > sphingobase hydroxylase (SBH/SUR2)

Organism: Beta vulgaris subsp. vulgaris
Source: MapMan bin assignment (MapMan store resource 534)

Genes assigned to this bin (1):
- bv6_154080_oyfp

Identifier: 5.4.1.3
Parent bin: Lipid metabolism > sphingolipid metabolism > ceramide biosynthesis
